Pathway: RNA degradation - Polaromonas vacuolata
KEGG pathway pvac03018
Organism: Polaromonas vacuolata (Prokaryotes > Bacteria > Betaproteobacteria > Polaromonas)
Projected from a reference pathway through KEGG orthologs, so not all of it need apply to this organism.
Class: Genetic Information Processing > Folding, sorting and degradation

Genes:
  rppH (HC248_00518): RNA pyrophosphohydrolase [K08311; EC 3.6.1.-]
  rne (HC248_00770): Ribonuclease E [K08300; EC 3.1.26.12]
  eno (HC248_02037): Enolase [K01689; EC 4.2.1.11]
  pnp (HC248_02344): Polyribonucleotide nucleotidyltransferase [K00962; EC 2.7.7.8]
  rhlE_2 (HC248_01801): ATP-dependent RNA helicase RhlE [K11927; EC 5.6.2.7]
  rhlE_3 (HC248_02494): ATP-dependent RNA helicase RhlE [K11927; EC 5.6.2.7]
  rhlE_4 (HC248_02696): ATP-dependent RNA helicase RhlE [K11927; EC 5.6.2.7]
  rnr (HC248_02349): Ribonuclease R [K12573; EC 3.1.13.1]
  recQ (HC248_00056): ATP-dependent DNA helicase RecQ [K03654; EC 5.6.2.4]
  rho (HC248_02125): Transcription termination factor Rho [K03628]
  dnaK_2 (HC248_01345): Chaperone protein DnaK [K04043]
  dnaK_3 (HC248_01902): Chaperone protein DnaK [K04043]
  groL (HC248_02951): 60 kDa chaperonin [K04077; EC 5.6.1.7]
  hfq (HC248_01273): RNA-binding protein Hfq [K03666]
  ppk (HC248_02139): Polyphosphate kinase [K00937; EC 2.7.4.1]
  HC248_02272: Polyphosphate:ADP phosphotransferase [K22468; EC 2.7.4.34]
  pcnB (HC248_01032): Poly(A) polymerase I [K00970; EC 2.7.7.19]
